MapMan bin: Nucleotide metabolism > pyrimidines > catabolism > beta-ureidopropionase (PYD3)
Species: Pisum sativum
Database: MapMan bin assignment (PLAZA 5.0)
Identifier: 6.2.4.5
Parent bin: Nucleotide metabolism > pyrimidines > catabolism

Genes assigned to this bin (1):
- Psat7g101160
